Pathway: Arginine and proline metabolism - Sediminibacillus dalangtanensis
KEGG pathway sedd00330
Organism: Sediminibacillus dalangtanensis (Prokaryotes > Bacteria > Bacilli > Sediminibacillus)
Genes are placed on KEGG's reference pathway by orthology. The organism may not use every step.
Class: Metabolism > Amino acid metabolism

## Polyamine biosynthesis, arginine => agmatine => putrescine => spermidine (module M00133, complete in this genome)
Step 1: L-Arginine => Agmatine. L-Arginine <=> Agmatine + CO2 (R00566, EC 4.1.1.19). Catalysed by arginine decarboxylase: ERJ70_08190.
Step 2: Agmatine => Putrescine. Agmatine + H2O <=> Putrescine + Urea (R01157, EC 3.5.3.11). Catalysed by agmatinase: speB (ERJ70_17375).
Step 3: New starting compound: S-Adenosyl-L-methionine => S-Adenosylmethioninamine. S-Adenosyl-L-methionine + H+ <=> S-Adenosylmethioninamine + CO2 (R00178, EC 4.1.1.50). Catalysed by S-adenosylmethionine decarboxylase: ERJ70_12500.
Step 4: S-Adenosylmethioninamine + Putrescine => Spermidine. S-Adenosylmethioninamine + Putrescine <=> 5'-Methylthioadenosine + Spermidine (R01920, EC 2.5.1.16). Catalysed by spermidine synthase: ERJ70_12655, speE (ERJ70_17380).

## Proline metabolism (module M00972, complete in this genome)
Step 1: L-Ornithine <=> L-Glutamate 5-semialdehyde. L-Ornithine + 2-Oxoglutarate <=> L-Glutamate 5-semialdehyde + L-Glutamate (R00667, EC 2.6.1.13). Catalysed by ornithine--oxo-acid transaminase: ERJ70_04730.
Step 2: L-Glutamate 5-semialdehyde <=> (S)-1-Pyrroline-5-carboxylate. L-Glutamate 5-semialdehyde <=> (S)-1-Pyrroline-5-carboxylate + H2O (R03314). Non-enzymatic.
Step 3: (S)-1-Pyrroline-5-carboxylate <=> L-Proline. L-Proline + NAD+ <=> (S)-1-Pyrroline-5-carboxylate + NADH + H+ (R01248, EC 1.5.1.2). Catalysed by pyrroline-5-carboxylate reductase: ERJ70_00990, proC (ERJ70_19165). Alternatively: L-Proline + NADP+ <=> (S)-1-Pyrroline-5-carboxylate + NADPH + H+ (R01251, EC 1.5.1.2). Catalysed by pyrroline-5-carboxylate reductase: ERJ70_00990, proC.
Step 4: L-Proline => (S)-1-Pyrroline-5-carboxylate. L-Proline + Quinone <=> (S)-1-Pyrroline-5-carboxylate + Hydroquinone (R01253, EC 1.5.5.2). Catalysed by proline dehydrogenase: ERJ70_13540.

## Proline biosynthesis, glutamate => proline (module M00015, complete in this genome)
Step 1: L-Glutamate => L-Glutamyl 5-phosphate. ATP + L-Glutamate <=> ADP + L-Glutamyl 5-phosphate (R00239, EC 2.7.2.11). Catalysed by glutamate 5-kinase: ERJ70_09780.
Step 2: L-Glutamyl 5-phosphate => L-Glutamate 5-semialdehyde. L-Glutamate 5-semialdehyde + Orthophosphate + NADP+ <=> L-Glutamyl 5-phosphate + NADPH + H+ (R03313, EC 1.2.1.41). Catalysed by glutamate-5-semialdehyde dehydrogenase: ERJ70_09785.
Step 3: L-Glutamate 5-semialdehyde <=> (S)-1-Pyrroline-5-carboxylate. L-Glutamate 5-semialdehyde <=> (S)-1-Pyrroline-5-carboxylate + H2O (R03314). Non-enzymatic.
Step 4: (S)-1-Pyrroline-5-carboxylate <=> L-Proline. Reaction R01251 (ERJ70_00990, proC), as in step 3 of module M00972.

## Further reactions
  N4-Acetylaminobutanal => 4-Acetamidobutanoate. N4-Acetylaminobutanal + NAD+ + H2O <=> 4-Acetamidobutanoate + NADH + H+ (R05050, EC 1.2.1.3). Catalysed by aldehyde dehydrogenase (NAD+): ERJ70_18935.
  L-Glutamate 5-semialdehyde => L-Glutamate. L-Glutamate 5-semialdehyde + NADP+ + H2O <=> L-Glutamate + NADPH + H+ (R13148, EC 1.2.1.88). Catalysed by 1-pyrroline-5-carboxylate dehydrogenase: pruA (ERJ70_02210).
  L-Arginine => L-Ornithine. L-Arginine + H2O <=> L-Ornithine + Urea (R00551, EC 3.5.3.1). Catalysed by arginase: rocF (ERJ70_00455).
  N(omega)-Hydroxyarginine => Nitric oxide. 2 N(omega)-Hydroxyarginine + Reduced flavodoxin + 2 Oxygen <=> 2 L-Citrulline + 2 Nitric oxide + Oxidized flavodoxin + 2 H2O (R11713, EC 1.14.14.47). Catalysed by nitric-oxide synthase, bacterial: ERJ70_06865.
  4-Guanidinobutanamide => 4-Guanidinobutanoate. 4-Guanidinobutanamide + H2O <=> 4-Guanidinobutanoate + Ammonia (R03180, EC 3.5.1.4). Catalysed by amidase: ERJ70_18345.
  L-Arginine => N(omega)-Hydroxyarginine. 2 L-Arginine + 2 Reduced flavodoxin + 2 Oxygen <=> 2 N(omega)-Hydroxyarginine + 2 Oxidized flavodoxin + 2 H2O (R11712, EC 1.14.14.47). Catalysed by nitric-oxide synthase, bacterial: ERJ70_06865.
  4-Aminobutyraldehyde => 4-Aminobutanoate. 4-Aminobutyraldehyde + NADP+ + H2O <=> 4-Aminobutanoate + NADPH + H+ (R01986, EC 1.2.1.3). Catalysed by aldehyde dehydrogenase (NAD+): ERJ70_18935.
  4-Aminobutyraldehyde => 4-Aminobutanoate. 4-Aminobutyraldehyde + NAD+ + H2O <=> 4-Aminobutanoate + NADH + H+ (R02549, EC 1.2.1.3). Catalysed by aldehyde dehydrogenase (NAD+): ERJ70_18935.
  Creatinine <=> Creatine. Creatinine + H2O <=> Creatine (R01884, EC 3.5.2.10). Catalysed by creatinine amidohydrolase: ERJ70_15940.
  L-Glutamate 5-semialdehyde => L-Glutamate. L-Glutamate 5-semialdehyde + NAD+ + H2O <=> L-Glutamate + NADH + H+ (R00245, EC 1.2.1.88). Catalysed by 1-pyrroline-5-carboxylate dehydrogenase: pruA.
  (S)-1-Pyrroline-5-carboxylate => L-Glutamate. (S)-1-Pyrroline-5-carboxylate + NAD+ + 2 H2O <=> L-Glutamate + NADH + H+ (R00707, EC 1.2.1.88). Catalysed by 1-pyrroline-5-carboxylate dehydrogenase: pruA.
  L-1-Pyrroline-3-hydroxy-5-carboxylate => Hydroxyproline. Hydroxyproline + NAD+ <=> L-1-Pyrroline-3-hydroxy-5-carboxylate + NADH + H+ (R03291, EC 1.5.1.2). Catalysed by pyrroline-5-carboxylate reductase: ERJ70_00990, proC.
  L-1-Pyrroline-3-hydroxy-5-carboxylate => Hydroxyproline. Hydroxyproline + NADP+ <=> L-1-Pyrroline-3-hydroxy-5-carboxylate + NADPH + H+ (R03293, EC 1.5.1.2). Catalysed by pyrroline-5-carboxylate reductase: ERJ70_00990, proC.
  L-4-Hydroxyglutamate semialdehyde => L-erythro-4-Hydroxyglutamate. L-erythro-4-Hydroxyglutamate + NADH + H+ <=> L-4-Hydroxyglutamate semialdehyde + NAD+ + H2O (R05051, EC 1.2.1.88). Catalysed by 1-pyrroline-5-carboxylate dehydrogenase: pruA.
  L-erythro-4-Hydroxyglutamate => (4R)-4-Hydroxy-2-oxoglutarate. L-erythro-4-Hydroxyglutamate + 2-Oxoglutarate <=> (4R)-4-Hydroxy-2-oxoglutarate + L-Glutamate (R05052, EC 2.6.1.1). Catalysed by aspartate aminotransferase: ERJ70_10145.
  L-erythro-4-Hydroxyglutamate => (4R)-4-Hydroxy-2-oxoglutarate. D-Aspartate + (4R)-4-Hydroxy-2-oxoglutarate <=> Oxaloacetate + L-erythro-4-Hydroxyglutamate (R05053, EC 2.6.1.21). Catalysed by D-alanine transaminase: dat (ERJ70_03855).
  L-1-Pyrroline-3-hydroxy-5-carboxylate => L-erythro-4-Hydroxyglutamate. L-1-Pyrroline-3-hydroxy-5-carboxylate + NAD+ + 2 H2O <=> L-erythro-4-Hydroxyglutamate + NADH + H+ (R04444, EC 1.2.1.88). Catalysed by 1-pyrroline-5-carboxylate dehydrogenase: pruA.
  L-1-Pyrroline-3-hydroxy-5-carboxylate => L-erythro-4-Hydroxyglutamate. L-1-Pyrroline-3-hydroxy-5-carboxylate + NADP+ + 2 H2O <=> L-erythro-4-Hydroxyglutamate + NADPH + H+ (R04445, EC 1.2.1.88). Catalysed by 1-pyrroline-5-carboxylate dehydrogenase: pruA.
  Peptide => L-Proline. Peptide + H2O <=> L-Proline + Peptide (R00135, EC 3.4.11.5). Catalysed by proline iminopeptidase: ERJ70_13950.

## Modules complete in this genome
  Polyamine biosynthesis, arginine => agmatine => putrescine => spermidine (M00133)
  Proline biosynthesis, glutamate => proline (M00015)
  Proline degradation, proline => glutamate (M00970)
  Proline metabolism (M00972)
